Organism: Ananas comosus
Source: MapMan bin assignment (PLAZA 5.0)

Genes assigned to this bin (3):
- Aco007950
- Aco027716
- Aco029550

MapMan bin: RNA processing > RNA modification > tRNA methylation > TRM11-TRM112 tRNA guanosine-methyltransferase complex > component TRM11
Identifier: 16.5.7.5.1
Parent bin: RNA processing > RNA modification > tRNA methylation > TRM11-TRM112 tRNA guanosine-methyltransferase complex
